Purine synthesis in Frisingicoccus caecimuris DSM 28559
Subsystem of AGORA2 Frisingicoccus caecimuris DSM 28559, a genome-scale metabolic model of Frisingicoccus caecimuris DSM 28559, version 2.01. It holds 11 reactions and 12 genes.

1. adenylsuccinate lyase (ADSL1r), EC 4.3.2.2
   N6-(1,2-Dicarboxyethyl)-AMP ⇌ AMP + Fumarate  (cytosol)
   Genes: Frisingicoccus_caecimuris_DSM_28559__.RAST.CDS.1013

2. adenylosuccinate lyase (ADSL2r), EC 4.3.2.2
   (S)-2-[5-Amino-1-(5-phospho-D-ribosyl)imidazole-4-carboxamido]succinate ⇌ 5-Amino-1-(5-Phospho-D-ribosyl)imidazole-4-carboxamide + Fumarate  (cytosol)
   Genes: Frisingicoccus_caecimuris_DSM_28559__.RAST.CDS.1013

3. Phosphoribosylaminoimidazolecarboxamide Formyltransferase (AICART), EC 2.1.2.3
   10-Formyltetrahydrofolate + 5-Amino-1-(5-Phospho-D-ribosyl)imidazole-4-carboxamide ⇌ 5-Formamido-1-(5-phospho-D-ribosyl)imidazole-4-carboxamide + 5,6,7,8-Tetrahydrofolate  (cytosol)
   Genes: Frisingicoccus_caecimuris_DSM_28559__.RAST.CDS.1500 and Frisingicoccus_caecimuris_DSM_28559__.RAST.CDS.1500

4. IMP Cyclohydrolase (IMPC), EC 2.1.2.3, 3.5.4.10
   H2O + IMP ⇌ 5-Formamido-1-(5-phospho-D-ribosyl)imidazole-4-carboxamide  (cytosol)
   Genes: Frisingicoccus_caecimuris_DSM_28559__.RAST.CDS.1500 and Frisingicoccus_caecimuris_DSM_28559__.RAST.CDS.1500

5. Glutamine Phosphoribosyldiphosphate Amidotransferase (GLUPRT), EC 2.4.2.14
   L-glutamine + H2O + 5-Phospho-alpha-D-ribose 1-diphosphate → L-glutamate + Diphosphate + 5-Phospho-beta-D-ribosylamine  (cytosol)
   Genes: Frisingicoccus_caecimuris_DSM_28559__.RAST.CDS.1012 or Frisingicoccus_caecimuris_DSM_28559__.RAST.CDS.2286 or Frisingicoccus_caecimuris_DSM_28559__.RAST.CDS.854

6. phosphoribosylglycinamide synthetase (PRAGS), EC 6.3.4.13
   ATP + Glycine + 5-Phospho-beta-D-ribosylamine → ADP + N1-(5-Phospho-D-ribosyl)glycinamide + H+ + phosphate  (cytosol)
   Genes: Frisingicoccus_caecimuris_DSM_28559__.RAST.CDS.2289

7. phosphoribosylglycinamide formyltransferase, irreversible (GARFTi), EC 2.1.2.2
   10-Formyltetrahydrofolate + N1-(5-Phospho-D-ribosyl)glycinamide → N2-Formyl-N1-(5-phospho-D-ribosyl)glycinamide + H+ + 5,6,7,8-Tetrahydrofolate  (cytosol)
   Genes: Frisingicoccus_caecimuris_DSM_28559__.RAST.CDS.2288

8. Phosphoribosylformylglycinamidine Synthase (PRFGS), EC 6.3.5.3
   ATP + N2-Formyl-N1-(5-phospho-D-ribosyl)glycinamide + L-glutamine + H2O → ADP + 2-(Formamido)-N1-(5-phospho-D-ribosyl)acetamidine + L-glutamate + H+ + phosphate  (cytosol)
   Genes: Frisingicoccus_caecimuris_DSM_28559__.RAST.CDS.308 and unknown gene and Frisingicoccus_caecimuris_DSM_28559__.RAST.CDS.308

9. phosphoribosylaminoimidazole synthase (PRAIS), EC 6.3.3.1
   ATP + 2-(Formamido)-N1-(5-phospho-D-ribosyl)acetamidine → ADP + 5-amino-1-(5-phospho-D-ribosyl)imidazole + 2 H+ + phosphate  (cytosol)
   Genes: Frisingicoccus_caecimuris_DSM_28559__.RAST.CDS.2287

10. Phosphoribosylaminoimidazole carboxylase (AIRC4), EC 4.1.1.21
   5-amino-1-(5-phospho-D-ribosyl)imidazole + ATP + Bicarbonate → 5-amino-1-(5-phospho-D-ribosyl)imidazole-4-carboxylate + ADP + H+ + phosphate  (cytosol)
   Genes: Frisingicoccus_caecimuris_DSM_28559__.RAST.CDS.2285 and Frisingicoccus_caecimuris_DSM_28559__.RAST.CDS.2284

11. phosphoribosylaminoimidazolesuccinocarboxamide synthase (PRASCSi), EC 6.3.2.6
   5-amino-1-(5-phospho-D-ribosyl)imidazole-4-carboxylate + L-aspartate + ATP → (S)-2-[5-Amino-1-(5-phospho-D-ribosyl)imidazole-4-carboxamido]succinate + ADP + H+ + phosphate  (cytosol)
   Genes: Frisingicoccus_caecimuris_DSM_28559__.RAST.CDS.1011

Genes: Frisingicoccus_caecimuris_DSM_28559__.RAST.CDS.1013, Frisingicoccus_caecimuris_DSM_28559__.RAST.CDS.1500, Frisingicoccus_caecimuris_DSM_28559__.RAST.CDS.2285, Frisingicoccus_caecimuris_DSM_28559__.RAST.CDS.2284, Frisingicoccus_caecimuris_DSM_28559__.RAST.CDS.2288, Frisingicoccus_caecimuris_DSM_28559__.RAST.CDS.1012, Frisingicoccus_caecimuris_DSM_28559__.RAST.CDS.2286, Frisingicoccus_caecimuris_DSM_28559__.RAST.CDS.854, Frisingicoccus_caecimuris_DSM_28559__.RAST.CDS.2289, Frisingicoccus_caecimuris_DSM_28559__.RAST.CDS.2287, Frisingicoccus_caecimuris_DSM_28559__.RAST.CDS.1011, Frisingicoccus_caecimuris_DSM_28559__.RAST.CDS.308